EMBL GEMs Asanoa ishikariensis DSM 44718, a genome-scale metabolic model of Asanoa ishikariensis DSM 44718: subsystems with one or two reactions
The model file names no subsystems; reactions are grouped by the subsystem or pathway that their identifiers have in BiGG, VMH, KEGG or MetaCyc, so a group may be only a fragment of its pathway.

Benzoate degradation
- CoA + 3-Oxoadipyl-CoA => Acetyl-CoA + Succinyl-CoA in the cytosol. 3-oxoadipyl-CoA thiolase (EC 2.3.1.174), encoded by WP_090788282.1 or WP_090798414.1.

Aminosugars metabolism
- N-Acetyl-D-glucosamine 6-phosphate <=> N-Acetyl-D-glucosamine 1-phosphate in the cytosol. Phosphoacetylglucosamine mutase (EC 5.4.2.3), encoded by WP_090788008.1.

Carbohydrate Metabolism
- (S)-2-Acetolactate + H+ => CO2 + R Acetoin in the cytosol. Acetolactate decarboxylase (EC 4.1.1.5), encoded by WP_090803147.1.

Pyruvate Met
- Acetyl phosphate + H2O => Acetate + H+ + Phosphate in the cytosol. Acylphosphatase (2) (EC 3.6.1.7), encoded by WP_090787369.1.

Nucleotides and nucleic acids
- ATP + Deoxycytidine => ADP + DCMP + H+ in the cytosol. Deoxycytidine kinase (EC 2.7.1.145, 2.7.1.213, 2.7.1.74), no gene assigned.

Nucleotides
- DAMP + DATP <=> 2 DADP in the cytosol. Adenylate kinase (d form), encoded by WP_090787958.1.
- ATP + H+ + Sulfate => Adenosine 5'-phosphosulfate + Diphosphate in the cytosol. Sulfate adenylyltransferase (EC 2.7.7.4), encoded by WP_090792069.1 and WP_090792072.1.

Purine synthesis
- Adenosine + GTP => AMP + GDP + H+ in the cytosol. Adenosine kinase, encoded by WP_090790319.1.
- Adenosine + DGTP => AMP + DGDP + H+ in the cytosol. Adenosine kinase, encoded by WP_090790319.1.

Transport of unknown mechanism
- Acetamide [extracellular space] <=> Acetamide [cytosol]. Acetamide transport, extracellular, no gene assigned.

Coenzymes and prosthetic groups
- 5-amino-1-(5-phospho-D-ribosyl)imidazole + H2O => 4-Amino-5-hydroxymethyl-2-methylpyrimidine + Glycolaldehyde + 0.5 O2 + Phosphate in the cytosol. 4 amino 5 hydroxymethyl 2 methylpyrimidine synthetase, no gene assigned.

IMP Biosynthesis
- 5-amino-1-(5-phospho-D-ribosyl)imidazole + CO2 <=> 5-amino-1-(5-phospho-D-ribosyl)imidazole-4-carboxylate + H+ in the cytosol. Phosphoribosylaminoimidazole carboxylase (EC 4.1.1.21), encoded by (WP_090788336.1 and WP_090788400.1) or (WP_090788336.1 and WP_090791202.1).

Glycerolipid metabolism
- D-Glyceraldehyde + H+ + NADPH => Glycerol + NADP+ in the cytosol. Alcohol dehydrogenase  glycerol  NADP (EC 1.1.1.72), encoded by WP_090800935.1 or WP_090802961.1 or WP_090805097.1.
- D-Glyceraldehyde + H2O + NAD+ => (R)-Glycerate + 2 H+ + NADH in the cytosol. D-Glyceraldehyde dehydrogenase (EC 1.2.1.3), encoded by WP_090801081.1.

Ubiquinone Biosynthesis
- 2-Demethylmenaquinone 8 + S-Adenosyl-L-methionine + H+ => S-Adenosyl-L-homocysteine + Menaquinol 8 in the cytosol. S-adenosylmethione:2-demthylmenaquinone methyltransferase (menaquinone 8), encoded by WP_090786961.1.

Starch metabolism
- 199 H2O + Amylose (n=300 repeat units, alpha-1,4-glc) => 100 D-Glucose + 100 Maltose in the extracellular space. Amylose hydrolysis by alpha-1,4-amylase, encoded by WP_090800631.1.

ATP-driven transport
- ATP [cytosol] + H2O [cytosol] + L-Arginine [extracellular space] => ADP [cytosol] + L-Arginine [cytosol] + H+ [cytosol] + Phosphate [cytosol]. L-arginine transport via ABC system (EC 3.6.3.21), encoded by WP_090794668.1 and WP_090797164.1 and WP_090797171.1.
- ATP [cytosol] + H2O [cytosol] + L-Threonine [extracellular space] => ADP [cytosol] + H+ [cytosol] + Phosphate [cytosol] + L-Threonine [cytosol]. L-threonine transport via ABC system, encoded by WP_090786073.1 and WP_090789140.1 and WP_090790687.1 and WP_090798355.1 and WP_090802835.1.

Urea cycle/amino group metabolism
- L-Arginine + H2O => Ornithine + Urea in the cytosol. Arginase (EC 3.5.3.1), encoded by WP_090795086.1 or WP_090798626.1.

Alternate Carbon and Nitrogen source, Amines and Polyamines Metabolism
- Betaine aldehyde + H2O + NADP+ => Glycine betaine + 2 H+ + NADPH in the cytosol. Betaine-aldehyde dehydrogenase (EC 1.2.1.8), encoded by WP_090799963.1.

Methanogenesis
- H2O + 2 Ferredoxin (oxidized) 2[4Fe-4S] + Carbon monoxide => CO2 + 2 H+ + 2 Ferredoxin (reduced) 2[4Fe-4S] in the cytosol. CODH2r, encoded by WP_090796153.1 and WP_090796157.1 and WP_090796161.1.

Folate biosynthesis
- Dihydroneopterin => Glycolaldehyde + 2 Amino 4 hydroxy 6 hydroxymethyl 7 8 dihydropteridine in the cytosol. Dihydroneopterin aldolase, no gene assigned.
- Chorismate + Ammonium => 4-amino-4-deoxychorismate + H2O in the cytosol. PABB (EC 2.6.1.85), encoded by WP_090798470.1.

UTP/CTP de novo Synthesis
- (S)-Dihydroorotate + Menaquinone 6 <=> Orotate + Menaquinol 6 in the cytosol. DHORD3 (EC 1.3.3.1), encoded by WP_090797764.1.

Riboflavin metabolism
- GTP + 3 H2O => Formate + 2 H+ + Diphosphate + 2 5 Diamino 6 hydroxy 4 5 phosphoribosylamino pyrimidine in the cytosol. GTP cyclohydrolase II, encoded by WP_090793893.1 or WP_090797133.1.
- H+ + H2O + 2 5 Diamino 6 hydroxy 4 5 phosphoribosylamino pyrimidine => 5-Amino-6-(5'-phosphoribosylamino)uracil + Ammonium in the cytosol. Diaminohydroxyphosphoribosylaminopyrimidine deaminase, encoded by WP_090797126.1.

Iron uptake and metabolism
- 2 Flavodoxin semi oxidized + NADPH => 2 Flavodoxin reduced + H+ + NADP+ in the cytosol. Flavodoxin reductase (NADPH), no gene assigned.

Respiratory chain
- NADP+ + Reduced ferredoxin <=> H+ + NADPH + Oxidized ferredoxin in the cytosol. FRDO (EC 1.18.1.2), encoded by WP_090791721.1 and WP_090791724.1.
- D-Lactate + Menaquinone 6 => Pyruvate + Menaquinol 6 in the cytosol. LDH D1, no gene assigned.

One carbon pool by folate
- 5,6,7,8-Tetrahydrofolate + S Aminomethyldihydrolipoylprotein => 5,10-Methylenetetrahydrofolate + Ammonium + Dihydrolipolprotein in the cytosol. Glycine cleavage complex (EC 2.1.2.10), encoded by WP_090790287.1 or WP_090799242.1 or (WP_090798451.1 and WP_090799242.1).

Glyoxylate and dicarboxylate metabolism
- Glycolate + O2 => Glyoxylate + Hydrogen peroxide in the cytosol. Glycolate oxidase (EC 1.1.3.15), encoded by WP_090804215.1 or WP_090804757.1 or (WP_090800332.1 and WP_090800333.1 and WP_090800334.1).
- Glyoxylate + H2O + NAD+ => 2 H+ + NADH + Oxalate in the cytosol. Glyoxylate oxidase, encoded by WP_090801081.1.

Glycogen Metabolism
- 1124 H2O + Glycogen (n=1500 repeat units) (glc alpha 1,4/6 glc) => 750 D-Glucose + 375 Maltose in the extracellular space. Glycogen hydrolysis by samylases, encoded by WP_090800631.1.

Putative Transporters
- 3-hydroxycinnamic acid [extracellular space] + H+ [extracellular space] <=> 3-hydroxycinnamic acid [cytosol] + H+ [cytosol]. 3-hydroxycinnamic acid transport via proton symport, reversible, encoded by WP_090791644.1.
- 3-(3-hydroxy-phenyl)propionate [extracellular space] + H+ [extracellular space] <=> 3-(3-hydroxy-phenyl)propionate [cytosol] + H+ [cytosol]. 3-(3-hydroxyphenyl)propionate transport via proton symport, reversible, encoded by WP_090791644.1.

Terpenoid backbone biosynthesis
- Hydroxymethylglutaryl CoA => Acetoacetate + Acetyl-CoA in the cytosol. Hydroxymethylglutaryl-CoA lyase (EC 4.1.3.4), encoded by WP_090792753.1 or WP_090795748.1.

Channel-type facilitator
- Potassium [cytosol] + H+ [extracellular space] => H+ [cytosol] + Potassium [extracellular space]. Potassium transport out via proton antiport, encoded by WP_090804590.1 or WP_090804863.1 or WP_090804866.1 or WP_090804868.1 or WP_090804873.1.
- Nitrite [cytosol] => Nitrite [extracellular space]. Nitrite transport, extracellular, encoded by WP_090791224.1.

Laminarine Metabolism
- H2O + Laminaribiose => 2 D-Glucose in the cytosol. Laminaribiase, encoded by WP_090789509.1 or WP_090797395.1.
- 14 H2O + Laminarin (n=30 repeat units, beta -1,3 glc) => 15 Laminaribiose in the extracellular space. Laminarinase (extracellular), encoded by WP_090791194.1.

Inositol phosphate metabolism
- D-Glucose 6-phosphate => 1D-myo-Inositol 1-phosphate in the cytosol. Myo Inositol 1 phosphate synthase (EC 5.5.1.4), encoded by WP_090786001.1 or WP_090788821.1 or WP_090790954.1 or WP_090795264.1.

Inositol Metabolism
- CoA + Malonate semialdehyde + NAD+ => Acetyl-CoA + CO2 + NADH in the cytosol. Methylmalonate-semialdehyde dehydrogenase (malonic semialdehyde) (EC 1.2.1.27), encoded by WP_090800280.1.

Sugar Metabolism
- Maltoheptaose => Maltooligosyltrehalose in the cytosol. MOTS, encoded by WP_090800303.1.
- H2O + Maltooligosyltrehalose => Maltopentaose + Trehalose in the cytosol. MOTH, encoded by WP_090800302.1.

Energy Metabolism
- 3 H+ [cytosol] + NADH [cytosol] + Ubiquinone [cytosol] => NAD+ [cytosol] + 2 H+ [extracellular space] + Ubiquinol [cytosol]. NADH dehydrogenase, encoded by WP_090791267.1.
- FADH2 + Ubiquinone => FAD + Ubiquinol in the cytosol. Succinate dehydrogenase cytochrome b, encoded by WP_090803959.1.

NAD Metabolism
- ATP + Deamino-NAD+ + L-Glutamine + H2O => AMP + L-Glutamate + H+ + NAD+ + Diphosphate in the cytosol. Nicotinate-mononucleotide adenylyltransferase (EC 6.3.5.1), encoded by WP_090790214.1.
- Phosphate + N Ribosylnicotinamide C11H15N2O5 <=> H+ + Nicotinamide + Alpha-D-Ribose 1-phosphate in the cytosol. Purine nucleoside phosphorylase (EC 2.4.2.1), encoded by WP_090804501.1.

Nicotinate and nicotinamide metabolism
- H+ + Nicotinate + 5-Phospho-alpha-D-ribose 1-diphosphate => Nicotinate D-ribonucleotide + Diphosphate in the cytosol. NAPRTase (EC 2.4.2.11), encoded by WP_090788702.1.

Other
- H+ + Ammonia <=> Ammonium in the cytosol. Ammomnium proton dissociation, spontaneous (no gene).

Biomass and maintenance functions
- ATP + H2O => ADP + H+ + Phosphate in the cytosol. Nucleoside-triphosphatase (ATP) (EC 3.6.4.9), encoded by WP_090790776.1 or WP_090792841.1 or WP_090804248.1 or WP_090804600.1.
- ATP + H2O => ADP + H+ + Phosphate in the cytosol. ATP maintenance requirement (EC 3.6.1.15, 3.6.1.3, 3.6.1.5), spontaneous (no gene).

Photorespiration/Glyoxylate Degredation
- H+ + Oxalate => CO2 + Formate in the cytosol. Oxalate decarboxylase (EC 4.1.1.2), encoded by WP_090800724.1.

Aromatic Acid Breakdown
- Phenylacetic acid [extracellular space] <=> Phenylacetic acid [periplasm]. Phenylacetic acid transport via outer membrane porin, encoded by WP_090798705.1.

Gluconeogenesis
- H+ + Pyruvate + Lipoamide => CO2 + S-Acetyldihydrolipoamide in the cytosol. Pyruvate dehydrogenase (lipoamide) (EC 1.2.4.1), encoded by WP_090803104.1 or (WP_090804608.1 and WP_090804610.1).
- CoA + S-Acetyldihydrolipoamide <=> Acetyl-CoA + Dihydrolipoamide in the cytosol. Pyruvate dehydrogenase (dihydrolipoamide) reversible (EC 2.3.1.12), encoded by WP_090804717.1.

Respiration
- ATP + Diphosphate => ADP + Inorganic triphosphate in the cytosol. Polyphosphate kinase, encoded by WP_090794060.1 or WP_090804195.1.
- ATP + Phosphate => ADP + Diphosphate in the cytosol. Polyphosphate kinase, encoded by WP_090804195.1.

CoA Biosynthesis
- D-4'-Phosphopantothenate + ATP + L-Cysteine => N-((R)-4-Phosphopantothenoyl)-L-cysteine + AMP + H+ + Diphosphate in the cytosol. 4'-Phosphopantothenate:L-cysteine ligase (EC 6.3.2.5), encoded by WP_090797094.1.

Vitamin B6 metabolism
- O2 + Pyridoxine => Hydrogen peroxide + Pyridoxal in the cytosol. Pyridoxine oxidase (EC 1.4.3.5), encoded by WP_090788028.1 or WP_090791101.1.

Pyridoxine Metabolism
- 2 Hydrogen peroxide + Pyridoxamine => 2 H2O + Ammonium + 0.5 O2 + Pyridoxal in the cytosol. Pyridoxal oxidase (EC 1.4.3.5), encoded by WP_090791101.1.

Alternate Carbon source
- H2O + Raffinose => D-Fructose + Melibiose in the periplasm. Raffinose hydrolase (EC 3.2.1.26), no gene assigned.

Secondary transporters
- H+ [extracellular space] + D-Sorbitol [extracellular space] => H+ [cytosol] + D-Sorbitol [cytosol]. D sorbitol transport in via proton symport, encoded by WP_090787783.1.

Cofactor Metabolism
- Isochorismate + Succinic semialdehyde => 2-Succinyl-6-hydroxy-2,4-cyclohexadiene-1-carboxylate + Pyruvate in the cytosol. SHCHCS, no gene assigned.
- Fe2+ + Sirohydrochlorin 2 => 2 H+ + Siroheme in the cytosol. SHCHF2, encoded by WP_090789253.1.

Glycogen and sucrose metabolism
- D-Fructose 6-phosphate + UDPglucose => H+ + Sucrose 6-phosphate + UDP in the cytosol. Sucrose phosphate synthase (EC 2.4.1.14), encoded by WP_090794153.1.

Oxidoreduction of electron transfer metabolites
- H+ + NADPH + Succinyl-CoA <=> CoA + NADP+ + Succinic semialdehyde in the cytosol. Succinyl-coA reductase (NADPH) (EC 1.2.1.76), encoded by WP_090798977.1.

Lipopolysaccharide biosynthesis
- DTDP-L-rhamnose + NADP+ <=> DTDP-4-dehydro-6-deoxy-L-mannose + H+ + NADPH in the cytosol. DTDP-4-dehydrorhamnose reductase (EC 1.1.1.133), encoded by WP_090799973.1.

Cofactor and Prosthetic Group Metabolism
- Hydrogen peroxide + Reduced thioredoxin => 2 H2O + Oxidized thioredoxin in the cytosol. Hydrogen peroxide reductase (thioredoxin) (EC 1.11.1.16), encoded by WP_090790429.1 or (WP_089245846.1 and WP_090785983.1) or (WP_089245846.1 and WP_090791857.1) or (WP_089245846.1 and WP_090793777.1) or (WP_089245846.1 and WP_090799016.1).

Tryptophan metabolism
- 2-Oxoglutarate + L-Tryptophan <=> L-Glutamate + Indolepyruvate in the cytosol. Tryptophan transaminase (EC 2.6.1.27), encoded by WP_090785977.1 or WP_090798717.1 or WP_090799437.1 or WP_090800649.1 or WP_090801506.1 or WP_090803306.1.

UREA CYCLE
- 2 H+ + H2O + Urea => CO2 + 2 Ammonium in the cytosol. Urease (EC 3.5.1.5), encoded by WP_090796934.1 and WP_090796938.1 and WP_090796942.1.

Transport, ABC system
- ATP [cytosol] + H2O [cytosol] + Urea [periplasm] => ADP [cytosol] + H+ [cytosol] + Phosphate [cytosol] + Urea [cytosol]. Urea transport via ABC system (periplasm), encoded by WP_090793717.1 and WP_090793724.1 and WP_090797499.1 and WP_090797500.1 and WP_090802868.1.

Aromatic Compounds Degradation, Toluene Pathway
- H+ + NADH + O2 + Toluene => H2O + NAD+ + Benzyl alcohol in the cytosol. Toluene monooxygenase  pWW0 (EC 1.14.13, 1.14.13.), no gene assigned.